Organism: Phyllostachys edulis
Source: MapMan bin assignment (PLAZA 5.0)

Factor (3):
PH02Gene48486, PH02Gene27243, PH02Gene12544

Factor (2):
PH02Gene24282, PH02Gene01985

Factor (2):
PH02Gene25078, PH02Gene04542

MapMan bin: Protein biosynthesis > ribosome biogenesis > small ribosomal subunit (SSU) > SSU processome > pre-40S ribosomal subunit nuclear assembly > UtpA module
Identifier: 17.1.3.2.1.2
Parent bin: Protein biosynthesis > ribosome biogenesis > small ribosomal subunit (SSU) > SSU processome > pre-40S ribosomal subunit nuclear assembly
Child terms with annotated genes: Protein biosynthesis > ribosome biogenesis > small ribosomal subunit (SSU) > SSU processome > pre-40S ribosomal subunit nuclear assembly > UtpA module > assembly factor (UTP4/PCN) (3); Protein biosynthesis > ribosome biogenesis > small ribosomal subunit (SSU) > SSU processome > pre-40S ribosomal subunit nuclear assembly > UtpA module > assembly factor (UTP10) (2); Protein biosynthesis > ribosome biogenesis > small ribosomal subunit (SSU) > SSU processome > pre-40S ribosomal subunit nuclear assembly > UtpA module > assembly factor (SWA1) (2)
